UMP biosynthesis via salvage pathway in Bos taurus

Class: Pyrimidine metabolism. Proteins placed by automatic annotation (unreviewed entries).

Sub-pathway: UMP from uridine
Step 1 of 1: uridine/cytidine kinase (EC 2.7.1.48). Genes: UCK2 (E1BMA5), UCKL1 (E1BP85), UCK1 (A0A452DII0)
  uridine + ATP = UMP + ADP + H(+) [RHEA:16825]
  cytidine + ATP = CMP + ADP + H(+) [RHEA:24674]
Step 1 of 1: uridine/cytidine kinase (EC 2.7.1.48). Genes: UCKL1 (A0A3Q1MGP5)
  cytidine + ATP = CMP + ADP + H(+) [RHEA:24674]
  uridine + ATP = UMP + ADP + H(+) [RHEA:16825]

Sub-pathway: uracil from uridine (phosphorylase route)
Step 1 of 1: uridine phosphorylase (EC 2.4.2.3); pyrimidine-nucleoside phosphorylase (EC 2.4.2.2). Genes: UPP1 (A5PJH9), UPP2 (A0A3Q1MGK3)
  uridine + phosphate = alpha-D-ribose 1-phosphate + uracil [RHEA:24388]
Step 1 of 1: uridine phosphorylase (EC 2.4.2.3); pyrimidine-nucleoside phosphorylase (EC 2.4.2.2). Genes: UPP2 (Q0VCM7)
  uridine + phosphate = alpha-D-ribose 1-phosphate + uracil [RHEA:24388]
  2'-deoxyuridine + phosphate = 2-deoxy-alpha-D-ribose 1-phosphate + uracil [RHEA:22824]
